Purine biosynthesis in Syntrophotalea carbinolica DSM 2380

Genome GCF_000012885.1 (Thermodesulfobacteriota); 16 of 20 orthologous groups present.

- PurF, Glutamine phosphoribosylpyrophosphate amidotransferase (COG0034; EC 2.4.2.14): PCAR_RS07480 (WP_011341050.1, 468 aa)
  5-phospho-beta-D-ribosylamine + L-glutamate + diphosphate = 5-phospho-alpha-D-ribose 1-diphosphate + L-glutamine + H2O
- PurD, Phosphoribosylamine-glycine ligase (COG0151; EC 6.3.4.13): PCAR_RS12210 (WP_011341985.1, 423 aa)
  5-phospho-beta-D-ribosylamine + glycine + ATP = N(1)-(5-phospho-beta-D-ribosyl)glycinamide + ADP + phosphate + H(+)
- PurN, Folate-dependent phosphoribosylglycinamide formyltransferase (COG0299; EC 2.1.2.2): PCAR_RS07295 (WP_011341016.1, 218 aa)
  N(1)-(5-phospho-beta-D-ribosyl)glycinamide + (6R)-10-formyltetrahydrofolate = N(2)-formyl-N(1)-(5-phospho-beta-D-ribosyl)glycinamide + (6S)-5,6,7,8-tetrahydrofolate + H(+)
- PurT, Formate-dependent phosphoribosylglycinamide formyltransferase (COG0027; EC 2.1.2.-): PCAR_RS06090 (WP_011340772.1, 393 aa)
- PurL1, Phosphoribosylformylglycinamidine (FGAM) synthase, synthetase domain (COG0046; EC 6.3.5.3): PCAR_RS07490 (WP_011341052.1, 993 aa)
  N(2)-formyl-N(1)-(5-phospho-beta-D-ribosyl)glycinamide + L-glutamine + ATP + H2O = 2-formamido-N(1)-(5-O-phospho-beta-D-ribosyl)acetamidine + L-glutamate + ADP + phosphate + H(+)
- PurL2, Phosphoribosylformylglycinamidine (FGAM) synthase, glutamine amidotransferase domain (COG0047; EC 6.3.5.3): PCAR_RS07485 (WP_011341051.1, 275 aa)
  N(2)-formyl-N(1)-(5-phospho-beta-D-ribosyl)glycinamide + L-glutamine + ATP + H2O = 2-formamido-N(1)-(5-O-phospho-beta-D-ribosyl)acetamidine + L-glutamate + ADP + phosphate + H(+)
- PurS, Phosphoribosylformylglycinamidine (FGAM) synthase, PurS subunit (COG1828; EC 6.3.5.3): PCAR_RS07490 (WP_011341052.1, 993 aa)
  N(2)-formyl-N(1)-(5-phospho-beta-D-ribosyl)glycinamide + L-glutamine + ATP + H2O = 2-formamido-N(1)-(5-O-phospho-beta-D-ribosyl)acetamidine + L-glutamate + ADP + phosphate + H(+)
- PurM, Phosphoribosylaminoimidazole (AIR) synthetase (COG0150; EC 6.3.3.1): PCAR_RS07300 (WP_011341017.1, 350 aa)
  2-formamido-N(1)-(5-O-phospho-beta-D-ribosyl)acetamidine + ATP = 5-amino-1-(5-phospho-beta-D-ribosyl)imidazole + ADP + phosphate + H(+)
- PurE, Phosphoribosylcarboxyaminoimidazole (NCAIR) mutase (COG0041; EC 5.4.99.18): PCAR_RS05990 (WP_011340752.1, 165 aa), PCAR_RS12205 (WP_011341984.1, 172 aa)
  5-carboxyamino-1-(5-phospho-D-ribosyl)imidazole + H(+) = 5-amino-1-(5-phospho-D-ribosyl)imidazole-4-carboxylate
- PurC, Phosphoribosylaminoimidazole-succinocarboxamide (SAICAR) synthase (COG0152; EC 6.3.2.6): PCAR_RS06080 (WP_011340770.1, 296 aa)
  5-amino-1-(5-phospho-D-ribosyl)imidazole-4-carboxylate + L-aspartate + ATP = (2S)-2-[5-amino-1-(5-phospho-beta-D-ribosyl)imidazole-4-carboxamido]succinate + ADP + phosphate + 2 H(+)
- PurB, Adenylosuccinate lyase (COG0015; EC 4.3.2.2): PCAR_RS14410 (WP_011342425.1, 451 aa)
  (1) N(6)-(1,2-dicarboxyethyl)-AMP = fumarate + AMP. (2) (2S)-2-[5-amino-1-(5-phospho-beta-D-ribosyl)imidazole-4-carboxamido]succinate = 5-amino-1-(5-phospho-beta-D-ribosyl)imidazole-4-carboxamide + fumarate
- PurH, Phosphoribosylaminoimidazolecarboxamide formyltransferase (AICAR transformylase) (COG0138; EC 2.1.2.3): PCAR_RS12215 (WP_011341986.1, 521 aa)
  (6R)-10-formyltetrahydrofolate + 5-amino-1-(5-phospho-beta-D-ribosyl)imidazole-4-carboxamide = 5-formamido-1-(5-phospho-D-ribosyl)imidazole-4-carboxamide + (6S)-5,6,7,8-tetrahydrofolate
- PurA, Adenylosuccinate synthase (COG0104; EC 6.3.4.4): PCAR_RS01615 (WP_011339864.1, 431 aa)
  IMP + L-aspartate + GTP = N(6)-(1,2-dicarboxyethyl)-AMP + GDP + phosphate + 2 H(+)
- GuaB, IMP dehydrogenase/GMP reductase (COG0516; EC 1.1.1.205): PCAR_RS06910 (WP_011340940.1, 491 aa)
  IMP + NAD(+) + H2O = XMP + NADH + H(+)
- GuaA1, GMP synthase, glutamine amidotransferase domain (COG0518; EC 6.3.5.2): PCAR_RS06915 (WP_011340941.1, 520 aa), PCAR_RS13970 (WP_011342339.1, 237 aa)
  XMP + L-glutamine + ATP + H2O = GMP + L-glutamate + AMP + diphosphate + 2 H(+)
- GuaA2, GMP synthase, PP-ATPase domain/subunit (COG0519; EC 6.3.5.2): PCAR_RS06915 (WP_011340941.1, 520 aa)
  XMP + L-glutamine + ATP + H2O = GMP + L-glutamate + AMP + diphosphate + 2 H(+)
Not found in this genome: PurU (COG0788), PurK (COG0026), PurP (COG1759), PurO (COG3363)
